Glutathione metabolism in Hyaloscypha hepaticicola

Class: Sulfur metabolism. Proteins placed by automatic annotation (unreviewed entries).

Member: gamma-glutamyltransferase (EC 2.3.2.2); glutathione gamma-glutamate hydrolase (EC 3.4.19.13). Genes: NA56DRAFT_490469 (A0A2J6QE30), NA56DRAFT_616250 (A0A2J6QL86)
  an N-terminal (5-L-glutamyl)-[peptide] + an alpha-amino acid = 5-L-glutamyl amino acid + an N-terminal L-alpha-aminoacyl-[peptide] [RHEA:23904]
  an S-substituted glutathione + H2O = an S-substituted L-cysteinylglycine + L-glutamate [RHEA:59468]
  glutathione + H2O = L-cysteinylglycine + L-glutamate [RHEA:28807]
